Pathway: Sulfur metabolism - Rhodococcus rhodochrous
KEGG pathway rrt00920
Organism: Rhodococcus rhodochrous (Prokaryotes > Bacteria > Actinomycetota > Rhodococcus)
The steps and any description are KEGG's general ones. This genome's genes are matched to them by orthology.
Class: Metabolism > Energy metabolism

Sulfur is an essential element for life and the metabolism of organic sulfur compounds plays an important role in the global sulfur cycle. Sulfur occurs in various oxidation states ranging from +6 in sulfate to -2 in sulfide (H2S). Sulfate reduction can occur in both an energy consuming assimilatory pathway and an energy producing dissimilatory pathway. The assimilatory pathway, which is found in a wide range of organisms, produces reduced sulfur compounds for the biosynthesis of S-containing amino acids and does not lead to direct excretion of sulfide. In the dissimilatory pathway, which is restricted to obligatory anaerobic bacterial and archaeal lineages, sulfate (or sulfur) is the terminal electron acceptor of the respiratory chain producing large quantities of inorganic sulfide. Both pathways start from the activation of sulfate by reaction with ATP to form adenylyl sulfate (APS). In the assimilatory pathway APS is converted to 3'-phosphoadenylyl sulfate (PAPS) and then reduced to sulfite, and sulfite is further reduced to sulfide by the assimilatory sulfite reductase. In the dissimilatory pathway APS is directly reduced to sulfite, and sulfite is further reduced to sulfide by the dissimilatory sulfite reductase. The capacity for oxidation of sulfur is quite widespread among bacteria and archaea, comprising phototrophs and chemolithoautotrophs. The SOX (sulfur-oxidation) system is a well-known sulfur oxidation pathway and is found in both photosynthetic and non-photosynthetic sulfur-oxidizing bacteria. Green sulfur bacteria and purple sulfur bacteria carry out anoxygenic photosynthesis with reduced sulfur compounds such as sulfide and elemental sulfur, as well as thiosulfate (in some species with the SOX system), as the electron donor for photoautotrophic growth. In some chemolithoautotrophic sulfur oxidizers (such as Thiobacillus denitrificans), it has been suggested that dissimilatory sulfur reduction enzymes operate in the reverse direction, forming a sulfur oxidation pathway from sulfite to APS and then to sulfate.

Assimilatory sulfate reduction, sulfate => H2S (module M00176, complete in this genome)
1) Sulfate <=> Adenylyl sulfate. ATP + Sulfate <=> Diphosphate + Adenylyl sulfate (R00529, EC 2.7.7.4). Catalysed by bifunctional enzyme CysN/CysC: cysNC_1 (4535765_01671); sulfate adenylyltransferase subunit 1: cysNC_2 (4535765_03116); sulfate adenylyltransferase subunit 2: cysD_1 (4535765_01670), cysD_2 (4535765_03115).
2) Adenylyl sulfate => 3'-Phosphoadenylyl sulfate. ATP + Adenylyl sulfate <=> ADP + 3'-Phosphoadenylyl sulfate (R00509, EC 2.7.1.25). Catalysed by bifunctional enzyme CysN/CysC: cysNC_1.
3) 3'-Phosphoadenylyl sulfate => Sulfite. Thioredoxin + 3'-Phosphoadenylyl sulfate <=> Thioredoxin disulfide + Sulfite + Adenosine 3',5'-bisphosphate (R02021, EC 1.8.4.8). Catalysed by phosphoadenosine phosphosulfate reductase: cysH (4535765_03114).
4) Sulfite <=> Hydrogen sulfide. Hydrogen sulfide + 3 NADP+ + 3 H2O <=> Sulfite + 3 NADPH + 3 H+ (R00858, EC 1.8.1.2). Catalysed by sulfite reductase (NADPH) flavoprotein alpha-component: cysJ (4535765_01614), narB_2 (4535765_04906). Alternatively: Hydrogen sulfide + 6 Oxidized ferredoxin + 3 H2O <=> Sulfite + 6 Reduced ferredoxin + 6 H+ (R00859, EC 1.8.7.1). Catalysed by sulfite reductase (ferredoxin): sir (4535765_03113).

Cysteine biosynthesis, serine => cysteine (module M00021, complete in this genome)
1) L-Serine => O-Acetyl-L-serine. L-Serine + Acetyl-CoA <=> O-Acetyl-L-serine + CoA (R00586, EC 2.3.1.30). Catalysed by serine O-acetyltransferase: cysE (4535765_04217).
2) O-Acetyl-L-serine + Hydrogen sulfide => L-Cysteine. O-Acetyl-L-serine + Hydrogen sulfide <=> L-Cysteine + Acetate (R00897, EC 2.5.1.47). Catalysed by cysteine synthase: cysK (4535765_03667), cysK_M (4535765_04218).

Further reactions
  3'-Phosphoadenylyl sulfate => Adenylyl sulfate. 3'-Phosphoadenylyl sulfate + H2O <=> Adenylyl sulfate + Orthophosphate (R00508, EC 3.1.3.7). Catalysed by 3'(2'), 5'-bisphosphate nucleotidase: cysQ (4535765_01672); bifunctional oligoribonuclease and PAP phosphatase NrnA: nrnA (4535765_01972).
  O-Succinyl-L-homoserine + Hydrogen sulfide => Succinate + L-Homocysteine. O-Succinyl-L-homoserine + Hydrogen sulfide <=> L-Homocysteine + Succinate (R01288, EC 2.5.1.48, 2.5.1.-). Catalysed by cystathionine gamma-synthase: metB (4535765_01157); O-succinylhomoserine sulfhydrylase: metZ (4535765_03882).
  Thiosulfate => Sulfite. Thiosulfate + Cyanide ion <=> Sulfite + Thiocyanate (R01931, EC 2.8.1.1). Catalysed by thiosulfate/3-mercaptopyruvate sulfurtransferase: sseA_1 (4535765_00387), 4535765_00791, sseA_2 (4535765_01578), sseA_3 (4535765_01651), sseA_4 (4535765_03378).
  L-Homoserine => O-Succinyl-L-homoserine. Succinyl-CoA + L-Homoserine <=> CoA + O-Succinyl-L-homoserine (R01777, EC 2.3.1.46). Catalysed by homoserine O-acetyltransferase/O-succinyltransferase: metX (4535765_03434).
  Alkanesulfonate => Sulfite. Alkanesulfonate + Reduced FMN + Oxygen <=> Aldehyde + FMN + Sulfite + H2O (R07210, EC 1.14.14.5). Catalysed by FMN reductase: ssuE_1 (4535765_01591), ssuE_2 (4535765_02809); alkanesulfonate monooxygenase: ssuD_1 (4535765_00385), ssuD_2 (4535765_04877).
  Methanesulfonic acid => Sulfite. Methanesulfonic acid + Reduced FMN + Oxygen <=> FMN + Sulfite + H2O + Formaldehyde (R10206, EC 1.14.14.34, 1.14.14.5). Catalysed by FMN reductase: ssuE_1, ssuE_2; alkanesulfonate monooxygenase: ssuD_1, ssuD_2.

Other genes on the map
  ssuB_1 (4535765_00070): ABC transporter ATP-binding protein [K15555; EC 7.6.2.14]
  ssuC_1 (4535765_00071): ABC transporter permease [K15554]
  ssuA_1 (4535765_00073): ABC transporter substrate-binding protein [K15553]
  ssuA_2 (4535765_00902): ABC transporter substrate-binding protein [K15553]
  ssuC_3 (4535765_00903): ABC transporter permease [K15554]
  ssuB_2 (4535765_00904): ABC transporter ATP-binding protein [K15555; EC 7.6.2.14]
  ssuC_5 (4535765_01596): ABC transporter transmembrane protein [K15554]
  ssuB_4 (4535765_01597): ABC transporter ATPase [K15555; EC 7.6.2.14]
  ssuA_3 (4535765_01598): ABC transporter substrate-binding protein [K15553]
  cysA_1 (4535765_03120): sulfate ABC transporter ATP-binding protein [K02045; EC 7.3.2.3]
  cysW_1 (4535765_03121): sulfate ABC transporter permease protein [K02047]
  cysW_2 (4535765_03122): sulfate ABC transporter permease [K02046]
  sbp (4535765_03123): sulfate/thiosulfate ABC transporter substrate-binding protein [K23163]
  ssuA_4 (4535765_04767): ABC transporter substrate-binding protein [K15553]
  ssuB_6 (4535765_04768): ABC transporter ATP-binding protein [K15555; EC 7.6.2.14]
  ssuC_6 (4535765_04769): ABC transporter permease [K15554]

Compounds on the reference map, across all species
Acetate; Succinate; 3'-Phosphoadenylyl sulfate; Adenosine 3',5'-bisphosphate; Sulfate; L-Serine; L-Methionine; Acetaldehyde; Sulfur; Sulfite; L-Cysteine; L-Homocysteine; Propanoate; Adenylyl sulfate; Taurine; L-Homoserine; Hydrogen sulfide; Thiosulfate; Methanethiol; Acrylic acid; Dimethyl sulfide; Propenoyl-CoA; O-Acetyl-L-serine; 3-Hydroxypropanoate; O-Succinyl-L-homoserine; 4-Methylthio-2-oxobutanoic acid; Trithionate; Tetrathionate; S-Methyl-L-methionine; 2-(Methylthio)ethanesulfonate; S,S-Dimethyl-beta-propiothetin; 3-(Methylthio)propanoate; Dimethyl sulfone; Dimethyl sulfoxide; Methanesulfonic acid; Alkanesulfonate; S-Sulfanylglutathione; Polysulfide; 3-(Methylthio)propanoyl-CoA; 3-(Methylthio)acryloyl-CoA; (2R)-2-Hydroxy-4-(methylsulfanyl)butanoate; (2R)-4-(Dimethylsulfaniumyl)-2-hydroxybutanoate; Protein-trisulfide; 3-Aminopropyl(dimethyl)sulfanium; 3-Dimethylsulfoniopropionaldehyde

Modules complete in this genome
  Cysteine biosynthesis, serine => cysteine (M00021)
  Assimilatory sulfate reduction, sulfate => H2S (M00176)

Related pathways
  Glycine, serine and threonine metabolism; Cysteine and methionine metabolism; Propanoate metabolism; Methane metabolism; Other carbon fixation pathways
